A KEGG organism pathway
Organism: Nostocales cyanobacterium HT-58-2 (Prokaryotes > Bacteria > Cyanobacteriota > unclassified Nostocales)
Genes are placed on KEGG's reference pathway by orthology. The organism may not use every step.

[Reactions]
Homogentisate => 4-Maleylacetoacetate. Homogentisate + Oxygen <=> 4-Maleylacetoacetate (R02519, EC 1.13.11.5). Catalysed by homogentisate 1,2-dioxygenase: BZZ01_21135.
4-Maleylacetoacetate <=> 4-Fumarylacetoacetate (R03181, EC 5.2.1.2). Catalysed by maleylacetoacetate isomerase: BZZ01_23030.
4-Fumarylacetoacetate => Fumarate + Acetoacetate. Acetoacetate + Fumarate <=> 4-Fumarylacetoacetate + H2O (R01364, EC 3.7.1.2). Catalysed by fumarylacetoacetase: BZZ01_21115.
Acrylamide => Acrylic acid. Acrylic acid + Ammonia <=> Acrylamide + H2O (R05551, EC 3.5.1.4). Catalysed by amidase: BZZ01_16105, BZZ01_21030.
Phenylacetaldehyde => Phenylacetic acid. Phenylacetaldehyde + NAD+ + H2O <=> Phenylacetic acid + NADH + H+ (R02536, EC 1.2.1.39). Catalysed by phenylacetaldehyde dehydrogenase: BZZ01_08485.
2-Phenylacetamide => Phenylacetic acid. 2-Phenylacetamide + H2O <=> Phenylacetic acid + Ammonia (R02540, EC 3.5.1.4). Catalysed by amidase: BZZ01_16105, BZZ01_21030.

Name of this pathway: Styrene degradation - Nostocales cyanobacterium HT-58-2
KEGG pathway ncn00643
Class: Metabolism > Xenobiotics biodegradation and metabolism
